AGORA2 Dermabacter sp HFH0086: Cell wall biosynthesis
Organism: Dermabacter sp HFH0086
35 reactions and 17 genes.

1. CDP-glycerol polyglycerophosphate glycerophosphotransferase
   N-Acetyl-beta-D-mannosaminyl-1,4-N-acetyl-D- glucosaminyldiphosphoundecaprenol + 45 CDPglycerol <-> 45 CMP + 45 proton + Prenol-45n teichoic acid  (cytosol)

2. D-alanine-polyphosphoribitol ligase
   45 D-alanine + 45 ATP + Prenol-45n teichoic acid -> 45 AMP + 45 Water + 45 Diphosphate + Prenol-45n teichoic acid-alanine substituted  (cytosol)

3. Teichoic acid D-alanine substituted export
   Peptidoglycan polymer (n-1 subunits) + Prenol-45n teichoic acid-alanine substituted <-> glycerol teichoic acid (n=45), linked, D-ala substituted + Undecaprenyl phosphate  (cytosol)
   Genes: HMPREF1484_RS10360 and unknown gene

4. UDP-N-acetylglucosamine:undecaprenylphosphate N-acetylglucosamine -1-phosphate transferase, EC 2.7.8.33
   UDP-N-acetyl-alpha-D-glucosamine(2-) + Undecaprenyl phosphate -> UMP + Undecaprenyl diphospho N-acetyl-glucosamine  (cytosol)
   Genes: HMPREF1484_RS09470

5. Minor teichoic acid synthesis (n=30)
   Water + 30 UDP-N-acetyl-D-galactosamine(2-) + 30 UDPglucose <-> minor teichoic acid (acetylgalactosamine glucose phosphate, n=30) + 30 UDP + 30 UMP  (cytosol)

6. teichuronic acid n=45 unlinked GalNAc-GlcA repeated
   45 UDP-N-acetyl-D-galactosamine(2-) + 45 UDP-D-glucuronate <-> 45 proton + teichuronic acid (GlcA + GalNac, 45 repeating unit) + 45 UDP + 45 UMP  (cytosol)
   Genes: unknown gene and HMPREF1484_RS01860 and unknown genes

7. phospho-N-acetylmuramoyl-pentapeptide-transferase (gamma-glutamate), EC 2.7.8.13
   UDP-N-acetylmuramoyl-L-alanyl-gamma-D-glutamyl-L-lysyl-D-alanyl-D-alanine + Undecaprenyl phosphate -> Undecaprenyl-diphospho-N-acetylmuramoyl-L-alanyl-gamma-D-glutamyl-L-lysyl-D-alanyl-D-alanine + UMP  (cytosol)
   Genes: HMPREF1484_RS00200

8. UDP-N-acetylglucosamine-N-acetylmuramyl-(pentapeptide)pyrophosphoryl-undecaprenol N-acetylglucosamine transferase, EC 2.4.1.227
   Undecaprenyl-diphospho-N-acetylmuramoyl-L-alanyl-gamma-D-glutamyl-L-lysyl-D-alanyl-D-alanine + UDP-N-acetyl-alpha-D-glucosamine(2-) -> proton + Undecaprenyl-diphospho-N-acetylmuramoyl-(N-acetylglucosamine)-L-alanyl-gamma-D-glutamyl-L-lysyl-D-alanyl-D-alanine + UDP  (cytosol)
   Genes: HMPREF1484_RS00185

9. glutamine synthetase (uaaGgla), EC 6.3.1.2
   ATP + Ammonium + Undecaprenyl-diphospho-N-acetylmuramoyl-(N-acetylglucosamine)-L-alanyl-gamma-D-glutamyl-L-lysyl-D-alanyl-D-alanine -> ADP + proton + hydrogenphosphate + Undecaprenyl-diphospho-N-acetylmuramoyl-(N-acetylglucosamine)-L-alanyl-D-isoglutaminyl-L-lysyl-D-alanyl-D-alanine  (cytosol)
   Genes: HMPREF1484_RS07900 or HMPREF1484_RS07885

10. phospho-N-acetylmuramoyl-pentapeptide-transferase (meso-2,6-diaminopimelate), EC 2.7.8.13
   Undecaprenyl phosphate + UDP-N-acetylmuramoyl-L-alanyl-D-glutamyl-meso-2,6-diaminopimeloyl-D-alanyl-D-alanine -> Undecaprenyl-diphospho-N-acetylmuramoyl-L-alanyl-D-glutamyl-meso-2,6-diaminopimeloyl-D-alanyl-D-alanine + UMP  (cytosol)
   Genes: HMPREF1484_RS00200

11. UDP-N-acetylglucosamine-N-acetylmuramyl-(pentapeptide)pyrophosphoryl-undecaprenol N-acetylglucosamine transferase, EC 2.4.1.227
   UDP-N-acetyl-alpha-D-glucosamine(2-) + Undecaprenyl-diphospho-N-acetylmuramoyl-L-alanyl-D-glutamyl-meso-2,6-diaminopimeloyl-D-alanyl-D-alanine -> proton + Undecaprenyl-diphospho-N-acetylmuramoyl-(N-acetylglucosamine)-L-ala-D-glu-meso-2,6-diaminopimeloyl-D-ala-D-ala + UDP  (cytosol)
   Genes: HMPREF1484_RS00185

12. glutamine synthetase (uaagmda), EC 6.3.1.2
   ATP + Ammonium + Undecaprenyl-diphospho-N-acetylmuramoyl-(N-acetylglucosamine)-L-ala-D-glu-meso-2,6-diaminopimeloyl-D-ala-D-ala -> ADP + proton + hydrogenphosphate + Undecaprenyl-diphospho-N-acetylmuramoyl-(N-acetylglucosamine)-L-alanyl-D-glutaminyl-meso-2,6-diaminopimeloyl-D-alanyl-D-alanine  (cytosol)
   Genes: HMPREF1484_RS07900 or HMPREF1484_RS07885

13. Peptidoglycan subunit synthesis
   Peptidoglycan polymer (n-1 subunits) + proton + Undecaprenyl-diphospho-N-acetylmuramoyl-(N-acetylglucosamine)-L-ala-D-glu-meso-2,6-diaminopimeloyl-D-ala-D-ala -> Peptidoglycan polymer (n subunits) + Carbon dioxide + Undecaprenyl diphosphate  (cytosol)
   Genes: HMPREF1484_RS02820 or HMPREF1484_RS01760

14. undecaprenyl-diphosphatase, EC 3.6.1.27
   Water + Undecaprenyl diphosphate -> proton + hydrogenphosphate + Undecaprenyl phosphate  (cytosol)
   Genes: HMPREF1484_RS08015

15. Teichoic acid glucose substituted export
   Peptidoglycan polymer (n-1 subunits) + Prenol-45n teichoic acid-glucose substituted <-> glycerol teichoic acid (n=45), linked, glucose substituted + Undecaprenyl phosphate  (cytosol)
   Genes: HMPREF1484_RS10360 and unknown gene

16. Teichoic acid unsubstituted export
   Peptidoglycan polymer (n-1 subunits) + Prenol-45n teichoic acid <-> glycerol teichoic acid (n=45), linked, unsubstituted + Undecaprenyl phosphate  (cytosol)
   Genes: HMPREF1484_RS10360 and unknown gene

17. Polyglycerol-phosphate alpha-glucosyltransferase
   Prenol-45n teichoic acid + 45 UDPglucose <-> 45 proton + Prenol-45n teichoic acid-glucose substituted + 45 UDP  (cytosol)

18. glucosamine-1-phosphate N-acetyltransferase, EC 2.3.1.157
   Acetyl-CoA + D-Glucosamine 1-phosphate -> N-Acetyl-D-glucosamine 1-phosphate + Coenzyme A + proton  (cytosol)
   Genes: (HMPREF1484_RS10470 or HMPREF1484_RS07155) and (HMPREF1484_RS10470 or HMPREF1484_RS07155)

19. glutamine synthetase (uaaAgld), EC 6.3.1.2
   ATP + Ammonium + Undecaprenyl-diphospho-N-acetylmuramoyl-(N-acetylglucosamine)-L-alanyl-D-glutamyl-L-lysyl-D-alanyl-D-alanine -> ADP + proton + hydrogenphosphate + Undecaprenyl-diphospho-N-acetylmuramoyl-(N-acetylglucosamine)-L-alanyl-D-glutaminyl-L-lysyl-D-alanyl-D-alanine  (cytosol)
   Genes: HMPREF1484_RS07885 or HMPREF1484_RS07900

20. phosphoglucosamine mutase, EC 5.4.2.10
   D-Glucosamine 1-phosphate <-> D-Glucosamine 6-phosphate  (cytosol)
   Genes: HMPREF1484_RS05690

21. myristoyl-lipoteichoic acid synthesis (n=24), linked, N-acetylglucosamine substituted, EC 2.7.8.-
   Myristoyllipoteichoic acid (n=24), linked, unsubstituted + 24 UDP-N-acetyl-alpha-D-glucosamine(2-) <-> 24 proton + Myristoyllipoteichoic acid (n=24), linked, N-acetyl-D-glucosamine + 24 UDP  (cytosol)
   Genes: HMPREF1484_RS09470

22. palmitoyl-lipoteichoic acid synthesis (n=24), linked, N-acetylglucosamine substituted, EC 2.7.8.-
   Palmitoyllipoteichoic acid (n=24), linked, unsubstituted + 24 UDP-N-acetyl-alpha-D-glucosamine(2-) <-> 24 proton + Palmitoyllipoteichoic acid (n=24), linked, N-acetyl-D-glucosamine + 24 UDP  (cytosol)
   Genes: HMPREF1484_RS09470

23. stearoyl-lipoteichoic acid synthesis (n=24), linked, N-acetylglucosamine substituted, EC 2.7.8.-
   Stearoyllipoteichoic acid (n=24), linked, unsubstituted + 24 UDP-N-acetyl-alpha-D-glucosamine(2-) <-> 24 proton + Stearoyllipoteichoic acid (n=24), linked, N-acetyl-D-glucosamine + 24 UDP  (cytosol)
   Genes: HMPREF1484_RS09470

24. anteisopentadecanoyl-lipoteichoic acid synthesis (n=24), linked, N-acetylglucosamine substituted, EC 2.7.8.-
   Anteisopentadecanoyllipoteichoic acid (n=24), linked, unsubstituted + 24 UDP-N-acetyl-alpha-D-glucosamine(2-) <-> Anteisopentadecanoyllipoteichoic acid (n=24), linked, N-acetyl-D-glucosamine + 24 proton + 24 UDP  (cytosol)
   Genes: HMPREF1484_RS09470

25. anteisoheptadecanoyl-lipoteichoic acid synthesis (n=24), linked, N-acetylglucosamine substituted, EC 2.7.8.-
   Anteisoheptadecanoyllipoteichoic acid (n=24), linked, unsubstituted + 24 UDP-N-acetyl-alpha-D-glucosamine(2-) <-> Anteisoheptadecanoyllipoteichoic acid (n=24), linked, N-acetyl-D-glucosamine + 24 proton + 24 UDP  (cytosol)
   Genes: HMPREF1484_RS09470

26. isotetradecanoyl-lipoteichoic acid synthesis (n=24), linked, N-acetylglucosamine substituted, EC 2.7.8.-
   Isotetradecanoyllipoteichoic acid (n=24), linked, unsubstituted + 24 UDP-N-acetyl-alpha-D-glucosamine(2-) <-> 24 proton + Isotetradecanoyllipoteichoic acid (n=24), linked, N-acetyl-D-glucosamine + 24 UDP  (cytosol)
   Genes: HMPREF1484_RS09470

27. isopentadecanoyl-lipoteichoic acid synthesis (n=24), linked, N-acetylglucosamine substituted, EC 2.7.8.-
   Isopentadecanoyllipoteichoic acid (n=24), linked, unsubstituted + 24 UDP-N-acetyl-alpha-D-glucosamine(2-) <-> 24 proton + Isopentadecanoyllipoteichoic acid (n=24), linked, N-acetyl-D-glucosamine + 24 UDP  (cytosol)
   Genes: HMPREF1484_RS09470

28. isohexadecanoyl-lipoteichoic acid synthesis (n=24), linked, N-acetylglucosamine substituted, EC 2.7.8.-
   Isohexadecanoyllipoteichoic acid (n=24), linked, unsubstituted + 24 UDP-N-acetyl-alpha-D-glucosamine(2-) <-> 24 proton + Isohexadecanoyllipoteichoic acid (n=24), linked, N-acetyl-D-glucosamine + 24 UDP  (cytosol)
   Genes: HMPREF1484_RS09470

29. isoheptadecanoyl-lipoteichoic acid synthesis (n=24), linked, N-acetylglucosamine substituted, EC 2.7.8.-
   Isoheptadecanoyllipoteichoic acid (n=24), linked, unsubstituted + 24 UDP-N-acetyl-alpha-D-glucosamine(2-) <-> 24 proton + Isoheptadecanoyllipoteichoic acid (n=24), linked, N-acetyl-D-glucosamine + 24 UDP  (cytosol)
   Genes: HMPREF1484_RS09470

30. UDP-N-acetylenolpyruvoylglucosamine reductase, EC 1.1.1.158
   proton + Nicotinamide adenine dinucleotide phosphate - reduced + UDP-N-acetyl-3-O-(1-carboxyvinyl)-D-glucosamine -> Nicotinamide adenine dinucleotide phosphate + UDP-N-acetylmuramate  (cytosol)
   Genes: HMPREF1484_RS10605

31. UDP-N-acetylmuramoyl-L-alanine synthetase, EC 6.3.2.8
   L-alanine + ATP + UDP-N-acetylmuramate -> ADP + proton + hydrogenphosphate + UDP-N-acetylmuramoyl-L-alanine  (cytosol)
   Genes: HMPREF1484_RS00180

32. UDP-N-acetylmuramoyl-L-alanyl-D-glutamate synthetase, EC 6.3.2.9
   ATP + D-Glutamate + UDP-N-acetylmuramoyl-L-alanine -> ADP + proton + hydrogenphosphate + UDP-N-acetylmuramoyl-L-alanyl-D-glutamate  (cytosol)
   Genes: HMPREF1484_RS00195

33. UDP-N-acetylmuramoyl-L-alanyl-D-glutamyl-meso-2,6-diaminopimelate synthetase, EC 6.3.2.13
   meso-2,6-Diaminoheptanedioate + ATP + UDP-N-acetylmuramoyl-L-alanyl-D-glutamate -> ADP + proton + hydrogenphosphate + UDP-N-acetylmuramoyl-L-alanyl-D-gamma-glutamyl-meso-2,6-diaminopimelate  (cytosol)
   Genes: HMPREF1484_RS00210

34. UDP-N-acetylmuramoyl-L-alanyl-D-glutamyl-meso-2,6-diaminopimeloyl-D-alanyl-D-alanine synthetase, EC 6.3.2.15
   D-Alanyl-D-alanine + ATP + UDP-N-acetylmuramoyl-L-alanyl-D-gamma-glutamyl-meso-2,6-diaminopimelate -> ADP + proton + hydrogenphosphate + UDP-N-acetylmuramoyl-L-alanyl-D-glutamyl-meso-2,6-diaminopimeloyl-D-alanyl-D-alanine  (cytosol)

35. undecaprenyl-diphosphate synthase
   all trans Decaprenyl diphosphate + Isopentenyl diphosphate -> Diphosphate + Undecaprenyl diphosphate  (cytosol)

Genes: HMPREF1484_RS09470, HMPREF1484_RS10470, HMPREF1484_RS07155, HMPREF1484_RS07885, HMPREF1484_RS07900, HMPREF1484_RS00200, HMPREF1484_RS02820, HMPREF1484_RS01760, HMPREF1484_RS05690, HMPREF1484_RS10360, HMPREF1484_RS01860, HMPREF1484_RS00210, HMPREF1484_RS00185, HMPREF1484_RS00195, HMPREF1484_RS00180, HMPREF1484_RS10605, HMPREF1484_RS08015